LPS lipid A biosynthesis in Rhizobium azibense

Class: Bacterial outer membrane biogenesis. Proteins placed by automatic annotation (unreviewed entries).

Member: UDP-N-acetylglucosamine diphosphorylase (EC 2.7.7.23); glucosamine-1-phosphate N-acetyltransferase (EC 2.3.1.157). Genes: glmU (EV130_11238, A0A4V2VAE1)
  N-acetyl-alpha-D-glucosamine 1-phosphate + UTP + H(+) = UDP-N-acetyl-alpha-D-glucosamine + diphosphate [RHEA:13509]
  alpha-D-glucosamine 1-phosphate + acetyl-CoA = N-acetyl-alpha-D-glucosamine 1-phosphate + CoA + H(+) [RHEA:13725]
Member: UDP-3-O-(3-hydroxymyristoyl)glucosamine N-acyltransferase (EC 2.3.1.191). Genes: lpxD (EV130_112107, A0A4R3QG68)
  a UDP-3-O-[(3R)-3-hydroxyacyl]-alpha-D-glucosamine + a (3R)-hydroxyacyl-[ACP] = a UDP-2-N,3-O-bis[(3R)-3-hydroxyacyl]-alpha-D-glucosamine + holo-[ACP] + H(+) [RHEA:53836]
